Organism: Calamus simplicifolius
Source: MapMan bin assignment (PLAZA 5.0)

Genes assigned to this bin (4):
CALSI_Maker00032463, CALSI_Maker00025373, CALSI_Maker00039696, CALSI_Maker00044504

MapMan bin: Protein biosynthesis > ribosome biogenesis > large ribosomal subunit (LSU) > LSU proteome > component RPL34
Identifier: 17.1.2.1.34
Parent bin: Protein biosynthesis > ribosome biogenesis > large ribosomal subunit (LSU) > LSU proteome
